# RNA biosynthesis > RNA polymerase II-dependent transcription > RNA polymerase-II phosphorylation/dephosphorylation > group-II phosphatase

Organism: Hordeum vulgare
Source: MapMan bin assignment (PLAZA 5.0)

Genes assigned to this bin (2):
- Horvu_MOREX_1H01G398800
- Horvu_MOREX_2H01G433800

Identifier: 15.3.2.3
Parent bin: RNA biosynthesis > RNA polymerase II-dependent transcription > RNA polymerase-II phosphorylation/dephosphorylation
